Organism: Homo sapiens
Evidence: text mining, prediction, high-throughput screens or automatic expansion of pathway diagrams; not curated as such by hand

Text-mined or predicted regulation:
1. CDKN1A (Cyclin-dependent kinase inhibitor 1) acts on [this gene product] [REACH; PMID 20472934]
2. ESR1 (Estrogen receptor) induces transcription of [this gene product] [ExTRI; PMID 11060289, 21447808]
3. AR (Androgen receptor) induces transcription of [this gene product] [ExTRI; PMID 11060289]
4. ESR2 (Estrogen receptor beta) induces transcription of [this gene product] [ExTRI; PMID 11060289]
5. NFKB1 complex induces transcription of [this gene product] [ExTRI; PMID 15466361]
6. NFKB1+NFKB2 complex induces transcription of [this gene product] [ExTRI; PMID 15466361]
7. NFKB1+REL complex induces transcription of [this gene product] [ExTRI; PMID 15466361]
8. NFKB1+RELA complex induces transcription of [this gene product] [ExTRI; PMID 15466361]
9. NFKB1+RELB complex induces transcription of [this gene product] [ExTRI; PMID 15466361]
10. NFKB2 complex induces transcription of [this gene product] [ExTRI; PMID 15466361]
11. NFKB2+REL complex induces transcription of [this gene product] [ExTRI; PMID 15466361]
12. NFKB2+RELA complex induces transcription of [this gene product] [ExTRI; PMID 15466361]
13. NFKB2+RELB complex induces transcription of [this gene product] [ExTRI; PMID 15466361]
14. REL complex induces transcription of [this gene product] [ExTRI; PMID 15466361]
15. RELA complex induces transcription of [this gene product] [ExTRI; PMID 15466361]
16. RELA+RELB complex induces transcription of [this gene product] [ExTRI; PMID 15466361]
17. RELB complex induces transcription of [this gene product] [ExTRI; PMID 15466361]
18. REL+RELA complex induces transcription of [this gene product] [ExTRI; PMID 15466361]
19. REL+RELB complex induces transcription of [this gene product] [ExTRI; PMID 15466361]
20. SP1 (Transcription factor Sp1) induces transcription of [this gene product] [ExTRI; PMID 11060289]
21. Transcription factors without a cited paper, each regulates transcription of [this gene product]: BCL3, E2F6, JUND, MYC [ENCODE-proximal]; CEBPD, CTCFL, CUX1, CXXC4, FOXP2, GFI1B, HMGN3, KLF13, KLF5, MAZ, NEUROD1, NRF1, SIX5, SMAD5, SREBF1, ZBTB33, ZFX, ZHX1, ZNF207, ZNF639 [ReMap, DoRothEA confidence D]; CTCF, EGR1, MITF, SOX2, STAT1, TFAP2C [PAZAR, DoRothEA confidence D]; E2F4 [ARACNe-GTEx, PAZAR, DoRothEA confidence D]; ELF1 [JASPAR, ReMap, DoRothEA confidence C]; ETS1 [PAZAR, ReMap, DoRothEA confidence B]; THAP1 [HOCOMOCO, ReMap, DoRothEA confidence C]; VDR [ARACNe-GTEx, PAZAR, ReMap, DoRothEA confidence B]
22. Phosphorylation at Ser101 by PRKCA [NCI-PID; PMID 17197445]; CDKN1A [REACH; PMID 20472934]; RHOA [REACH; PMID 29307615]
23. Phosphorylation at Ser174 by PRKCA [NCI-PID; PMID 17197445]; CDKN1A [REACH; PMID 20472934]; RHOA [REACH; PMID 29307615]

Target: ARHGDIA
Identifier: P52565
Protein name: Rho GDP-dissociation inhibitor 1